LPS core biosynthesis in Acinetobacter parvus DSM 16617 = CIP 108168

Class: Bacterial outer membrane biogenesis. Proteins placed by automatic annotation (unreviewed entries).

Member: lipid IVA 3-deoxy-D-manno-octulosonic acid transferase (EC 2.4.99.12). Genes: F988_02670 (N8RNG7)
  lipid IVA (E. coli) + CMP-3-deoxy-beta-D-manno-octulosonate = alpha-Kdo-(2->6)-lipid IVA (E. coli) + CMP + H(+) [RHEA:28066]
